Organism: Pseudoduganella rivuli. Proteins placed by automatic annotation (unreviewed entries).

Other members. Genes: efp (GJ700_09160, A0A7X2ILX9)

Pathway: polypeptide chain elongation (protein biosynthesis) in Pseudoduganella rivuli.
